MapMan bin: Cellular respiration > glycolysis > cytosolic glycolysis > phosphoglycerate mutase
Species: Arabidopsis thaliana
Database: MapMan bin assignment (MapMan store resource 532)
Identifier: 2.1.1.6
Parent bin: Cellular respiration > glycolysis > cytosolic glycolysis

Genes assigned to this bin (2):
- AT1G08940 (Phosphoglycerate mutase family protein)
- AT3G05170 (Phosphoglycerate mutase family protein)
